Organism: Oceaniferula marina. Proteins placed by automatic annotation (unreviewed entries).

Sub-pathway: glycine from L-serine
Step 1 of 1: glycine hydroxymethyltransferase (EC 2.1.2.1). Genes: rpiB (HW115_02610, A0A851GAQ2)
  (6R)-5,10-methylene-5,6,7,8-tetrahydrofolate + glycine + H2O = (6S)-5,6,7,8-tetrahydrofolate + L-serine [RHEA:15481]

Pathway: glycine biosynthesis (amino-acid biosynthesis) in Oceaniferula marina.
